EMBL GEMs Psychromonas arctica DSM 14288: Transport, Outer Membrane
Organism: Psychromonas arctica DSM 14288
39 reactions and 11 genes.
The model file names no subsystems; reactions are grouped by the subsystem or pathway that their identifiers have in BiGG, VMH, KEGG or MetaCyc, so a group may be only a fragment of its pathway.

1. 1,4-alpha-D-glucan transport via diffusion (extracellular to periplasm) irreversible, EC 2.4.1.161
   1,4-alpha-D-glucan [extracellular space] -> 1,4-alpha-D-glucan [periplasm]
   Genes: WP_028870109.1

2. 3,4DHBZt2
   3,4-Dihydroxybenzoate [extracellular space] <-> 3,4-Dihydroxybenzoate [periplasm]

3. 4-Hydroxybenzoate transport (extracellular)
   4-Hydroxybenzoate [extracellular space] <-> 4-Hydroxybenzoate [periplasm]
   Genes: WP_037072056.1 or WP_084296222.1

4. Adenosine transport via diffusion (extracellular to periplasm)
   Adenosine [extracellular space] <-> Adenosine [periplasm]
   Genes: WP_028867063.1

5. Arsenate transporter (extracellular to periplasm)
   Arsenate [extracellular space] <-> Arsenate [periplasm]
   Genes: WP_037072056.1 or WP_084296222.1

6. Chloramphenicol transport via TolC system
   Chloramphenicol [periplasm] + H+ [periplasm] -> H+ [cytosol] + Chloramphenicol [extracellular space]
   Genes: WP_028869128.1 and WP_028870281.1 and WP_028870282.1

7. Deoxyadenosine transport via diffusion (extracellular to periplasm)
   Deoxyadenosine [extracellular space] <-> Deoxyadenosine [periplasm]
   Genes: WP_028867063.1

8. Deoxycytidine transport via diffusion (extracellular to periplasm)
   Deoxycytidine [extracellular space] <-> Deoxycytidine [periplasm]
   Genes: WP_028867063.1

9. Fatty acid (dodecanoate) transport via facilitated irreversible diffusion (extracellular to periplasm)
   Dodecanoate (n-C12:0) [extracellular space] -> Dodecanoate (n-C12:0) [periplasm]
   Genes: WP_037071989.1

10. Doxorubicin transport via TolC system
   Doxorubicin [periplasm] + H+ [periplasm] -> H+ [cytosol] + Doxorubicin [extracellular space]
   Genes: WP_028869128.1 and WP_028870281.1 and WP_028870282.1

11. Deoxyuridine transport via diffusion (extracellular to periplasm)
   Deoxyuridine [extracellular space] <-> Deoxyuridine [periplasm]
   Genes: WP_028867063.1

12. Fe-enterobactin transport via ton system (extracellular)
   Fe-enterobactin [extracellular space] + H+ [periplasm] -> H+ [cytosol] + Fe-enterobactin [periplasm]

13. Fusidic acid transport via TolC system
   Fusidic acid [periplasm] + H+ [periplasm] -> H+ [cytosol] + Fusidic acid [extracellular space]
   Genes: WP_028869128.1 and WP_028870281.1 and WP_028870282.1

14. Guanine transport via diffusion (extracellular to periplasm)
   Guanine [extracellular space] <-> Guanine [periplasm]
   Genes: WP_028867063.1 or WP_037072056.1 or WP_084296222.1

15. Bicarbonate transport via diffusion (extracellular to periplasm)
   Bicarbonate [extracellular space] <-> Bicarbonate [periplasm]

16. Hexadecanoate transport via facilitated irreversible diffusion (extracellular to periplasm)
   Hexadecanoate (n-C16:0) [extracellular space] -> Hexadecanoate (n-C16:0) [periplasm]
   Genes: WP_037071989.1

17. Hexadecenoate transport via facilitated irreversible diffusion (extracellular to periplasm)
   Hexadecenoate (n-C16:1) [extracellular space] -> Hexadecenoate (n-C16:1) [periplasm]
   Genes: WP_037071989.1

18. 4-hydroxyphenylacetate transport via diffusion (extracellular to periplasm)
   4-Hydroxyphenylacetate [extracellular space] <-> 4-Hydroxyphenylacetate [periplasm]
   Genes: WP_028868667.1 or WP_028869175.1 or WP_028869402.1

19. Inosine transport via diffusion (extracellular to periplasm)
   Inosine [extracellular space] <-> Inosine [periplasm]
   Genes: WP_028867063.1

20. KDO(2)-lipid IV A transport via vector (periplasm to extracellular)
   KDO(2)-lipid IV(A) [periplasm] -> KDO(2)-lipid IV(A) [extracellular space]

21. Maltohexaose transport via diffusion (extracellular to periplasm) irreversible
   Maltohexaose [extracellular space] -> Maltohexaose [periplasm]
   Genes: WP_028870109.1

22. MaltopentaoseMaltotriose transport via diffusion (extracellular to periplasm) irreversible
   Maltopentaose [extracellular space] -> Maltopentaose [periplasm]
   Genes: WP_028870109.1

23. MaltoseMaltotriose transport via diffusion (extracellular to periplasm) irreversible
   Maltose [extracellular space] -> Maltose [periplasm]
   Genes: WP_028870109.1

24. Maltotriose transport via diffusion (extracellular to periplasm) irreversible
   Maltotriose [extracellular space] -> Maltotriose [periplasm]
   Genes: WP_028870109.1

25. MaltotetraoseMaltotriose transport via diffusion (extracellular to periplasm) irreversible
   Maltotetraose [extracellular space] -> Maltotetraose [periplasm]
   Genes: WP_028870109.1

26. Minocycline transport via TolC system
   H+ [periplasm] + Minocycline [periplasm] -> H+ [cytosol] + Minocycline [extracellular space]
   Genes: WP_028869128.1 and WP_028870281.1 and WP_028870282.1

27. Octadecanoate transport via facilitated irreversible diffusion (extracellular to periplasm)
   Octadecanoate (n-C18:0) [extracellular space] -> Octadecanoate (n-C18:0) [periplasm]
   Genes: WP_037071989.1

28. Octadecenoate (n-C18:1) transport via facilitated irreversible diffusion (extracellular to periplasm)
   Octadecenoate (n-C18:1) [extracellular space] -> Octadecenoate (n-C18:1) [periplasm]
   Genes: WP_037071989.1

29. Oxalate:Formate antiporter (extracellular to periplasm)
   Oxalate [extracellular space] <-> Oxalate [periplasm]
   Genes: WP_037072056.1 or WP_084296222.1

30. Salmochelin S4 Fe III transport via ton system extracellular
   H+ [periplasm] + Salmochelin-S4-Fe-III [extracellular space] -> H+ [cytosol] + Salmochelin-S4-Fe-III [periplasm]

31. Toluene  outer membrane porin transport
   Toluene [extracellular space] <-> Toluene [periplasm]
   Genes: WP_037072056.1 or WP_084296222.1

32. Tetradecanoate transport via facilitated irreversible diffusion (extracellular to periplasm)
   Tetradecanoate (n-C14:0) [extracellular space] -> Tetradecanoate (n-C14:0) [periplasm]
   Genes: WP_037071989.1

33. Tetradecenoate transport via facilitated irreversible diffusion (extracellular to periplasm)
   Tetradecenoate (n-C14:1) [extracellular space] -> Tetradecenoate (n-C14:1) [periplasm]
   Genes: WP_037071989.1

34. Tetracycline transport via TolC system
   H+ [periplasm] + Tetracycline [periplasm] -> H+ [cytosol] + Tetracycline [extracellular space]
   Genes: WP_028869128.1 and WP_028870281.1 and WP_028870282.1

35. Uridine transport via diffusion (extracellular to periplasm)
   Uridine [extracellular space] <-> Uridine [periplasm]
   Genes: WP_028867063.1

36. Novobiocin transport via diffusion (extracellular to periplasm)
   Novobiocin [extracellular space] <-> Novobiocin [periplasm]
   Genes: none (spontaneous)

37. Novobiocin transport via TolC system
   H+ [periplasm] + Novobiocin [periplasm] -> H+ [cytosol] + Novobiocin [extracellular space]
   Genes: WP_028869128.1 and WP_028870281.1 and WP_028870282.1

38. Rifampin transport via diffusion (extracellular to periplasm)
   Rifampin [extracellular space] <-> Rifampin [periplasm]
   Genes: none (spontaneous)

39. Rifampin transport via TolC system
   H+ [periplasm] + Rifampin [periplasm] -> H+ [cytosol] + Rifampin [extracellular space]
   Genes: WP_028869128.1 and WP_028870281.1 and WP_028870282.1

Genes: WP_028870109.1, WP_037072056.1, WP_084296222.1, WP_028867063.1, WP_028869128.1, WP_028870281.1, WP_028870282.1, WP_037071989.1, WP_028868667.1, WP_028869175.1, WP_028869402.1